Organism: Zea mays Ms71
Source: MaizeGDB_E2P2_Ms71 E2P2 pathway table (computationally predicted pathway/genome database)

Reaction steps:
1. a CDP-diacylglycerol + sn-glycerol 3-phosphate => CMP + a phosphatidylglycerophosphate + H+ (EC 2.7.8.5)
   enzyme: CDP-diacylglycerol--glycerol-3-phosphate 1-phosphatidyltransferase, encoded by Zm00035ab155760
2. a phosphatidylglycerophosphate + H2O => a phosphatidylglycerol + phosphate (EC 3.1.3.27)
   enzyme: phosphatidylglycerophosphatase, encoded by Zm00035ab155540
3. a CDP-diacylglycerol + a phosphatidylglycerol => a cardiolipin + CMP + H+ (EC 2.7.8.41)
   enzyme: cardiolipin synthase (CMP-forming), encoded by Zm00035ab013560, Zm00035ab046100, Zm00035ab411910

Genes (5): Zm00035ab155760, Zm00035ab155540, Zm00035ab013560, Zm00035ab046100, Zm00035ab411910

Pathway name: cardiolipin biosynthesis II

Identifier: PWY-5269
Pathway class: Cardiolipin Biosynthesis
Linked pathways: a CDP-diacylglycerol -> CDP-diacylglycerol biosynthesis I
Evidence in the reference record: computational

Summary (from the reference record of this pathway):
a cardiolipin is an anionic membrane phospholipid. Along with phosphatidylglycerol, the anionic lipids are important for the biogenesis and function of membranes. Cardiolipin is present in the plasma membrane of bacteria and in the mitochondrial membrane in eukaryotes. A main difference exists between bacterial and eukaryotic cardiolipin biosynthesis; In bacteria cardiolipin is formed by the condensation of two molecules of a phosphatidylglycerol, while in eukaryotes it is formed from one molecule of a CDP-diacylglycerol and one molecule of a phosphatidylglycerol. In all eukaryotes, cardiolipin biosynthesis occurs in the inner mitochondrial membrane [PMID 15811335]. In mung bean mitochondria, the phosphatidylglycerolphosphate phosphatase activity is much higher than the phosphatidylglycerolphosphate synthase activity, resulting in a quick turn over of phosphatidylglycerolphosphate to phosphatidylglycerol [PMID 12232283]. In fact, phosphatidylglycerolphosphate is not detected in mitochondrial membranes of mung beans. It is noteworthy that, in addition to being synthesized in mitochondria, phosphatidylglycerol may also be imported from the endoplasmic reticulum to serve as the cardiolipin precursor [PMID 12609031]. The reaction catalyzed by phosphatidylglycerolphosphate synthase is the rate-limiting step of cardiolipin biosynthesis.
